MapMan bin: Amino acid metabolism > biosynthesis > aspartate family > aspartate-derived amino acids > methionine > S-methylmethionine cycle > methionine S-methyltransferase
Species: Zea mays
Database: MapMan bin assignment (PLAZA 5.0)
Identifier: 4.1.2.2.6.3.2
Parent bin: Amino acid metabolism > biosynthesis > aspartate family > aspartate-derived amino acids > methionine > S-methylmethionine cycle

Genes assigned to this bin (1):
- MMT1 (Methionine S-methyltransferase)
